# Nucleotide excision repair - Hydrocurvibacter sulfurireducens
KEGG pathway hsj03420
Organism: Hydrocurvibacter sulfurireducens (Prokaryotes > Bacteria > Campylobacterota > Hydrocurvibacte)
Derived from the reference map by orthology, which does not show that the pathway is active here.
Only part of this genome's gene assignments is listed here.
Class: Genetic Information Processing > Replication and repair

[Genes]
* ligA (WCY03_07465): DNA ligase (NAD+) [K01972; EC 6.5.1.2]
* uvrB (WCY03_02160): excinuclease ABC subunit B [K03702]
* uvrC (WCY03_02445): excinuclease ABC subunit UvrC [K03703]
* WCY03_09575: DEAD/DEAH box helicase [K03723; EC 5.6.2.4]
